Organism: Pantoea vagans. Proteins placed by automatic annotation (unreviewed entries).

Member: cellulose synthase (UDP-forming) (EC 2.4.1.12). Genes: bcsA (LK04_18255, A0A0U3UCK4)
  [(1->4)-beta-D-glucosyl](n) + UDP-alpha-D-glucose = [(1->4)-beta-D-glucosyl](n+1) + UDP + H(+) [RHEA:19929]
Member: diguanylate cyclase (EC 2.7.7.65). Genes: LK04_06850 (A0A0U3BT56)
  2 GTP = 3',3'-c-di-GMP + 2 diphosphate [RHEA:24898]
Other members. Genes: LK04_18260 (A0A0U3T845), LK04_18265 (A0A0U3TGM4), LK04_18280 (A0A0U3TK07), LK04_18285 (A0A0U3UVS8)

Pathway: bacterial cellulose biosynthesis (glycan metabolism) in Pantoea vagans.
